# Coenzyme metabolism > iron-sulfur cluster assembly machinery > plastidial SUF system > transfer phase > scaffold protein (HCF101)

Organism: Carpinus fangiana
Source: MapMan bin assignment (PLAZA 5.0)

Genes assigned to this bin (1):
- Cfa003287

Identifier: 7.11.1.2.3
Parent bin: Coenzyme metabolism > iron-sulfur cluster assembly machinery > plastidial SUF system > transfer phase
